Peptidyl-diphthamide biosynthesis in Leptotrombidium deliense

Class: Protein modification. Proteins placed by automatic annotation (unreviewed entries).

Member: diphthine--ammonia ligase (EC 6.3.1.14). Genes: B4U80_06675 (A0A443SE80)
  diphthine-[translation elongation factor 2] + NH4(+) + ATP = diphthamide-[translation elongation factor 2] + AMP + diphosphate + H(+) [RHEA:19753]
Member: diphthine methyl ester synthase (EC 2.1.1.314). Genes: B4U80_02974 (A0A443S499)
  2-[(3S)-amino-3-carboxypropyl]-L-histidyl-[translation elongation factor 2] + 4 S-adenosyl-L-methionine = diphthine methyl ester-[translation elongation factor 2] + 4 S-adenosyl-L-homocysteine + 3 H(+) [RHEA:42652]
